MPHOSPH8: predicted functional interactions
Reactome functional interaction network. Organism: Homo sapiens.

- MPHOSPH8 has a predicted functional interaction (classifier score) with TASOR2 (0.88).